One subsystem of EMBL GEMs Acholeplasma equifetale ATCC 29724, a genome-scale metabolic model of Acholeplasma equifetale ATCC 29724: 7 reactions and 4 genes.
The model file names no subsystems; reactions are grouped by the subsystem or pathway that their identifiers have in BiGG, VMH, KEGG or MetaCyc, so a group may be only a fragment of its pathway.

- 7,8-Dihydrofolate + NADP+ ⇌ NADPH + Folate in the cytosol. Dihydrofolate reductase, encoded by WP_026399520.1.
- ATP + Formate + 5,6,7,8-Tetrahydrofolate → 10-Formyltetrahydrofolate + ADP + Phosphate in the cytosol. Formate-tetrahydrofolate ligase (EC 6.3.4.3), encoded by WP_084301093.1.
- H2O + 5,10-Methenyltetrahydrofolate ⇌ 10-Formyltetrahydrofolate + H+ in the cytosol. Methenyltetrahydrofolate cyclohydrolase (EC 3.5.4.9), encoded by WP_084301093.1.
- Glycolaldehyde + H2O + NAD+ → Glycolate + 2 H+ + NADH in the cytosol. Glycolaldehyde dehydrogenase (EC 1.2.1.21), encoded by WP_051614329.1.
- 5,10-Methylenetetrahydrofolate + NADP+ ⇌ 5,10-Methenyltetrahydrofolate + NADPH in the cytosol. Methylenetetrahydrofolate dehydrogenase (NADP) (EC 1.5.1.5), encoded by WP_084301093.1.
- H2O + 5,10-Methenyltetrahydrofolate → 5-Formyltetrahydrofolate + H+ in the cytosol. Tetrahydrofolate aminomethyltransferase (EC 2.1.2.10), encoded by WP_026400101.1.
- 5-Formyltetrahydrofolate + H+ → H2O + 5,10-Methenyltetrahydrofolate in the cytosol. Aminomethyltransferase (EC 2.1.2.10), no gene assigned.

Genes: WP_026399520.1, WP_084301093.1, WP_051614329.1, WP_026400101.1

Subsystem: Folate Metabolism